Organism: Litchfieldella anticariensis FP35 = DSM 16096. Proteins placed by automatic annotation (unreviewed entries).

Other members. Genes: L861_07500 (S2KY67), L861_10035 (S2L4M1)

Pathway: osmoregulated periplasmic glucan (OPG) biosynthesis (glycan metabolism) in Litchfieldella anticariensis FP35 = DSM 16096.
